Leucine biosynthesis

Organism: Oryza glaberrima
Source: Plant Reactome R-OGL-1119540; GO: L-leucine biosynthetic process (GO:0009098)

Inferred computationally, by protein orthology, from the curated rice pathway; names of forms and residue numbers follow that pathway's proteins.

Part of: Amino acid biosynthesis

Steps, following the curated links (steps without a link are placed after those that make their inputs):

Step 1: 2-isopropylmalate synthase
KIV + Ac-CoA + H2O → 2-isopropylmalate + CoA-SH
Compartment: cytosol
Catalysed by: Homologues of 2-isopropylmalate synthase B (LOC_OS11G04670.1), 2-isopropylmalate synthase activity (EC 2.3.3.13)
Where:
  KIV = 3-methyl-2-oxobutanoate
  Ac-CoA = acetyl-CoA(4-)
  2-isopropylmalate = (2S)-2-isopropylmalate(2-)
  CoA-SH = coenzyme A(4-)
  Homologues of 2-isopropylmalate synthase B (LOC_OS11G04670.1) = any of ORGLA11G0024000, LOC127757502
Follows, from another pathway: dihydroxy-acid dehydratase (in Valine biosynthesis)
Followed by: step 2

Step 2: 3-isopropylmalate dehydratase
2-isopropylmalate → 3-isopropylmalate
Compartment: cytosol
Catalysed by: 3-isopropylmalate dehydratase, 3-isopropylmalate dehydratase activity (EC 4.2.1.33)
Where:
  3-isopropylmalate = (2R,3S)-3-isopropylmalate(2-)
  3-isopropylmalate dehydratase = any of Homologues of aconitate hydratase 2 (LOC_OS03G04410.1), LOC127782816, LOC127764076, LOC127763264
  Homologues of aconitate hydratase 2 (LOC_OS03G04410.1) = any of ORGLA12G0183800, LOC127766855
Followed by: step 3

Step 3: 3-isopropylmalate dehydrogenase
3-isopropylmalate + NAD+ → 2-isopropyl-3-oxosuccinate + NADH + H+
Compartment: cytosol
Catalysed by: 3-isopropylmalate dehydrogenase [mitochondrial matrix], 3-isopropylmalate dehydrogenase activity (EC 1.1.1.85)
Where:
  2-isopropyl-3-oxosuccinate = (2S)-2-isopropyl-3-oxosuccinate(2-)
  3-isopropylmalate dehydrogenase = any of LOC127770464, ORGLA01G0095800, LOC127764422

Step 4: Branched-chain amino acid aminotransferase
KIC + L-Glu → L-Leu + 2OG
Compartment: cytosol
Catalysed by: branched-chain-amino-acid transaminase, branched-chain-amino-acid:2-oxoglutarate transaminase activity (EC 2.6.1.42)
Where:
  KIC = 4-methyl-2-oxopentanoate
  L-Glu = L-glutamate(1-)
  L-Leu = L-leucine zwitterion
  2OG = 2-oxoglutarate(2-)
  branched-chain-amino-acid transaminase = any of LOC127770395, LOC127765489

Genes (12): LOC127757502, LOC127763264, LOC127764076, LOC127764422, LOC127765489, LOC127766855, LOC127770395, LOC127770464, LOC127782816, ORGLA01G0095800, ORGLA11G0024000, ORGLA12G0183800